Organism: Williamsoniiplasma luminosum PIMN-1, genome GCF_002803985.1 (Mycoplasmota); 30 of 33 orthologous groups of one pathway present.

- RplA, Ribosomal protein L1 (COG0081): ELUMI_RS00675 (WP_025734407.1, 238 aa)
- RplB, Ribosomal protein L2 (COG0090): ELUMI_RS01460 (WP_025734035.1, 279 aa)
- RplC, Ribosomal protein L3 (COG0087): ELUMI_RS01445 (WP_025734032.1, 251 aa)
- RplD, Ribosomal protein L4 (COG0088): ELUMI_RS01450 (WP_025734033.1, 208 aa)
- RplE, Ribosomal protein L5 (COG0094): ELUMI_RS01505 (WP_025734044.1, 180 aa)
- RplF, Ribosomal protein L6P/L9E (COG0097): ELUMI_RS01520 (WP_025734047.1, 180 aa)
- RplI, Ribosomal protein L9 (COG0359): ELUMI_RS00750 (WP_025734393.1, 147 aa)
- RplJ, Ribosomal protein L10 (COG0244): ELUMI_RS00660 (WP_025734410.1, 164 aa)
- RplK, Ribosomal protein L11 (COG0080): ELUMI_RS00680 (WP_025734406.1, 142 aa)
- RplL, Ribosomal protein L7/L12 (COG0222): ELUMI_RS00655 (WP_025734411.1, 121 aa)
- RplM, Ribosomal protein L13 (COG0102): ELUMI_RS01635 (WP_025734069.1, 151 aa)
- RplN, Ribosomal protein L14 (COG0093): ELUMI_RS01495 (WP_025734042.1, 122 aa)
- RplO, Ribosomal protein L15 (COG0200): ELUMI_RS01535 (WP_025734050.1, 145 aa)
- RplP, Ribosomal protein L16/L10AE (COG0197): ELUMI_RS01480 (WP_025734039.1, 139 aa)
- RplQ, Ribosomal protein L17 (COG0203): ELUMI_RS01585 (WP_025734059.1, 119 aa)
- RplR, Ribosomal protein L18 (COG0256): ELUMI_RS01525 (WP_035018722.1, 116 aa)
- RplS, Ribosomal protein L19 (COG0335): ELUMI_RS03610 (WP_025734583.1, 133 aa)
- RplU, Ribosomal protein L21 (COG0261): ELUMI_RS03890 (WP_025734622.1, 100 aa)
- RplV, Ribosomal protein L22 (COG0091): ELUMI_RS01470 (WP_025734037.1, 111 aa)
- RplW, Ribosomal protein L23 (COG0089): ELUMI_RS01455 (WP_025734034.1, 94 aa)
- RplX, Ribosomal protein L24 (COG0198): ELUMI_RS01500 (WP_025734043.1, 105 aa)
- RpmA, Ribosomal protein L27 (COG0211): ELUMI_RS03880 (WP_025734624.1, 99 aa)
- RpmB, Ribosomal protein L28 (COG0227): ELUMI_RS01875 (WP_025734112.1, 66 aa)
- RpmC, Ribosomal protein L29 (COG0255): ELUMI_RS01485 (WP_025734040.1, 141 aa)
- RpmE, Ribosomal protein L31 (COG0254): ELUMI_RS01265 (WP_025734477.1, 80 aa)
- RpmF, Ribosomal protein L32 (COG0333): ELUMI_RS02230 (WP_025734372.1, 59 aa)
- RpmG, Ribosomal protein L33 (COG0267): ELUMI_RS00695 (WP_084040341.1, 52 aa), ELUMI_RS02340 (WP_025734350.1, 47 aa)
- RpmH, Ribosomal protein L34 (COG0230): ELUMI_RS00880 (WP_025734298.1, 44 aa)
- RpmI, Ribosomal protein L35 (COG0291): ELUMI_RS04010 (WP_025734854.1, 64 aa)
- RpmJ, Ribosomal protein L36 (COG0257): ELUMI_RS01565 (WP_084040300.1, 37 aa)
Not found in this genome: RplT (COG0292), RplY (COG1825), RpmD (COG1841)

Pathway or system: Ribosome 50S subunit.
